Lysine degradation - Staphylococcus parequorum
KEGG pathway spak00310
Organism: Staphylococcus parequorum (Prokaryotes > Bacteria > Bacilli > Staphylococcus)
Derived from the reference map by orthology, which does not show that the pathway is active here.
Only part of this genome's gene assignments is listed here.
Class: Metabolism > Amino acid metabolism

[Reactions]
* Enzyme N6-(dihydrolipoyl)lysine => Enzyme N6-(lipoyl)lysine. Enzyme N6-(dihydrolipoyl)lysine + NAD+ <=> Enzyme N6-(lipoyl)lysine + NADH + H+ (R07618, EC 1.8.1.4). Catalysed by dihydrolipoyl dehydrogenase: lpdA (AAA453_11360).
